L-alanine degradation via dehydrogenase pathway in Streptococcus oralis subsp. oralis

Class: Amino-acid degradation. Proteins placed by automatic annotation (unreviewed entries).

Sub-pathway: NH(3) and pyruvate from L-alanine
Step 1 of 1: alanine dehydrogenase (EC 1.4.1.1). Genes: B7712_05495 (A0A1X1GQ76)
  L-alanine + NAD(+) + H2O = pyruvate + NH4(+) + NADH + H(+) [RHEA:18405]
